Arginine and proline metabolism in Methylobacterium populi BJ001
Subsystem of AGORA2 Methylobacterium populi BJ001, a genome-scale metabolic model of Methylobacterium populi BJ001, version 2.01. It holds 31 reactions and 51 genes.
Reactions are grouped by the subsystem they have in other AGORA2 strains.

reaction | equation | compartment | EC | gene rule | PMID
1-Pyrroline-4-hydroxy-2-carboxylate aminohydrolase (decyclizing) | 1-Pyrroline-4-hydroxy-2-carboxylate + H2O + H+ <-> 2,5-Dioxopentanoate + Ammonium | cytoplasm | 3.5.4.22 | g.1485.peg.2580 | -
5-deoxyadenosine nuclosidase | 5-Deoxyadenosine + H2O -> 5-deoxyribose + Adenine | cytoplasm | - | - | -
N-acetylornithine carbamoyltransferase | N(2)-acetyl-L-ornithine + Carbamoyl phosphate -> N-Acetyl-L-citrulline + phosphate | cytoplasm | 2.1.3.9 | 441620.7.peg.4577 | -
acetylornithine transaminase | N(2)-acetyl-L-ornithine + 2-Oxoglutarate <-> 2-acetamido-5-oxopentanoate + L-glutamate | cytoplasm | 2.6.1.11 | 441620.7.5021_7.peg | -
glutamate 5-kinase | ATP + L-glutamate -> ADP + L-Glutamate 5-phosphate | cytoplasm | 2.7.2.11 | 441620.7.3040.peg | -
Glutamate-5-semialdehyde dehydrogenase, reversible | L-Glutamate 5-phosphate + H+ + NADPH <-> L-Glutamate 5-semialdehyde + NADP+ + phosphate | cytoplasm | 1.2.1.41 | 441620.7.3041.peg | -
ornithine transacetylase | N(2)-acetyl-L-ornithine + L-glutamate <-> N-acetyl-L-glutamate(2-) + Ornithine | cytoplasm | 2.3.1.35 | 441620.7.459_17.peg | -
acetylglutamate kinase | N-acetyl-L-glutamate(2-) + ATP -> N-acetyl-L-gamma-glutamyl phosphate(3-) + ADP | cytoplasm | 2.7.2.8 | 441620.7.410_19_1.peg | -
putative succinylornthine synthesis (hypothetical reaction) | Ornithine + Succinate -> H2O + N2-Succinyl-L-ornithine | cytoplasm | - | - | -
ornithine cyclodeaminase | Ornithine -> Ammonium + L-proline | cytoplasm | 4.3.1.12 | 441620.7.2978.peg | -
L-ProlineNADP+ 5-oxidoreductase | NADP+ + L-proline <-> 1-Pyrroline-5-carboxylate + 2 H+ + NADPH | cytoplasm | 1.5.1.2 | 441620.7.peg.4058 | -
L-ProlineNAD+ 5-Oxidoreductase | NAD+ + L-proline -> 1-Pyrroline-5-carboxylate + 2 H+ + NADH | cytoplasm | 1.5.1.2, 1.5.99.8 | g.1485.peg.3914 | -
Proline Dehydrogenase | FAD + L-proline -> 1-Pyrroline-5-carboxylate + FADH2 + H+ | cytoplasm | 1.5.-.-, 1.5.99.8 | g.1485.peg.3197 | -
agmatinase | agmatinium(2+) + H2O -> Putrescine + Urea | cytoplasm | 3.5.3.11 | g.1485.peg.3287 | -
urease | H2O + 2 H+ + Urea -> CO2 + 2 Ammonium | cytoplasm | 3.5.1.5 | ((g.1485.peg.2856 or g.1485.peg.4691 or g.1485.peg.312) and (g.1485.peg.4596 or g.1485.peg.349 or g.1485.peg.2689) and (g.1485.peg.4789 or g.1485.peg.349)) or ((g.1485.peg.2079 or g.1485.peg.80 or g.1485.peg.4933) and (g.1485.peg.386 or g.1485.peg.2122 or g.1485.peg.4714) and (g.1485.peg.4180 or g.1485.peg.522 or g.1485.peg.2073 or g.1485.peg.5155) and (g.1485.peg.4342 or g.1485.peg.223 or g.1485.peg.2595)) | -
allophanate hydrolase | Allophanate + H2O + 3 H+ -> 2 CO2 + 2 Ammonium | cytoplasm | 3.5.1.54 | g.1485.peg.3119 or (g.1485.peg.963 and g.1485.peg.593) | -
amidase | 4-Guanidinobutanamide + H2O -> 4-Guanidinobutanoate + Ammonium | cytoplasm | 3.5.1.4 | g.1485.peg.2133 | -
amidase | H2O + 2-Phenylacetamide -> Ammonium + phenylacetate | cytoplasm | 3.5.1.4 | g.1485.peg.2133 | -
amidase | Acetamide + H2O -> Acetate + Ammonium | cytoplasm | 3.5.1.4 | g.1485.peg.2133 | -
amidase | Acrylamide + H2O -> acrylate + Ammonium | cytoplasm | 3.5.1.4 | g.1485.peg.2133 | -
L-Erythro-4-Hydroxyglutamate:2-Oxoglutarate Aminotransferase | 2-Oxoglutarate + erythro-4-hydroxy-L-glutamate(1-) -> 4-hydroxy-2-oxoglutarate(2-) + L-glutamate | cytoplasm | 2.6.1.1 | g.1485.peg.1017 or g.1485.peg.5160 or g.1485.peg.3198 or g.1485.peg.1963 or g.1485.peg.5300 or g.1485.peg.4520 or g.1485.peg.1172 or g.1485.peg.1180 or g.1485.peg.2100 | -
2-dehydro-3-deoxy-phosphogluconate aldolase | 4-hydroxy-2-oxoglutarate(2-) <-> glyoxylate + Pyruvate | cytoplasm | 4.1.2.14 | (g.1485.peg.1944 and g.1485.peg.1944) or g.1485.peg.1944 | -
gamma-glutamyl-gamma aminobutyric acid dehydrogenase | gamma-glutamyl-gamma-butyraldehyde + H2O + NADP+ <-> gamma-glutamyl-gamma aminobutyric acid + 2 H+ + NADPH | cytoplasm | 1.2.1.- | g.1485.peg.2685 | -
Gamma-glutamyl-gamma aminobutyric acid dehydrogenase, NAD | gamma-glutamyl-gamma-butyraldehyde + H2O + NAD+ <-> gamma-glutamyl-gamma aminobutyric acid + 2 H+ + NADH | cytoplasm | 1.2.1.- | g.1485.peg.2685 | -
methylthioadenosine nucleosidase | 5-Methylthioadenosine + H2O -> 5-Methylthio-D-ribose + Adenine | cytoplasm | 3.2.2.16 | g.1485.peg.3679 and g.1485.peg.3679 | -
5-Methylthioadenosine Phosphorylase | 5-Methylthioadenosine + phosphate -> 5-Methylthio-5-deoxy-D-ribose 1-phosphate + Adenine | cytoplasm | 2.4.2.28 | g.1485.peg.1718 | -
5-Methylthioribose-1-Phosphate Isomerase | 5-Methylthio-5-deoxy-D-ribose 1-phosphate <-> 5-Methylthio-5-deoxy-D-ribulose 1-phosphate | cytoplasm | 5.3.1.23 | g.1485.peg.5411 | -
Proline dehydrogenase (trans-4-Hydroxy-L-proline) | trans-4-hydroxy-L-proline + FAD <-> L-1-Pyrroline-3-hydroxy-5-carboxylate + FADH2 + H+ | cytoplasm | 1.5.99.8 | g.1485.peg.3197 | -
Spermidine acetyltransferase | Acetyl-CoA + Spermidine -> N(1)-acetylspermidinium(2+) + CoA + H+ | cytoplasm | 2.3.1.57 | g.1485.peg.2101 | -
Spermidine acetyltransferase (N8) | Acetyl-CoA + Spermidine -> CoA + H+ + N(8)-acetylspermidinium(2+) | cytoplasm | 2.3.1.57, 2.6.1.29 | g.1485.peg.2101 | -
N-succinyl-L-citrulline desuccinylase (spontaneous) | H2O + N-succinyl-L-citrulline -> L-citrulline + H+ + Succinate | cytoplasm | - | - | -

Genes: g.1485.peg.2580, 441620.7.410_19_1.peg, 441620.7.peg.4577, 441620.7.5021_7.peg, g.1485.peg.3287, g.1485.peg.3119, g.1485.peg.963, g.1485.peg.593, g.1485.peg.2133, g.1485.peg.1944, g.1485.peg.1017, g.1485.peg.5160, g.1485.peg.3198, g.1485.peg.1963, g.1485.peg.5300, g.1485.peg.4520, g.1485.peg.1172, g.1485.peg.1180, g.1485.peg.2100, 441620.7.3041.peg, g.1485.peg.2685, 441620.7.3040.peg, g.1485.peg.3679, g.1485.peg.1718, g.1485.peg.5411, 441620.7.2978.peg, 441620.7.459_17.peg, 441620.7.peg.4058, g.1485.peg.3914, g.1485.peg.3197, g.1485.peg.2101, g.1485.peg.2856, g.1485.peg.4691, g.1485.peg.312, g.1485.peg.4596, g.1485.peg.349, g.1485.peg.2689, g.1485.peg.4789, g.1485.peg.2079, g.1485.peg.80, g.1485.peg.4933, g.1485.peg.386, g.1485.peg.2122, g.1485.peg.4714, g.1485.peg.4180, g.1485.peg.522, g.1485.peg.2073, g.1485.peg.5155, g.1485.peg.4342, g.1485.peg.223, g.1485.peg.2595